Organism: Rhodococcoides fascians. Proteins placed by automatic annotation (unreviewed entries).

Sub-pathway: carbamoyl phosphate from L-arginine
Step 1 of 2: arginine deiminase (EC 3.5.3.6). Genes: arcA (A3Q41_02803, A0A143QMS4)
  L-arginine + H2O = L-citrulline + NH4(+) [RHEA:19597]

Pathway: L-arginine degradation via ADI pathway (amino-acid degradation) in Rhodococcoides fascians.
